Cysteine biosynthesis in Peptoniphilus harei NCTC13077

Genome GCF_900638565.1 (Tissierellia); 2 of 8 orthologous groups present.

- CysE, Serine acetyltransferase (COG1045; EC 2.3.1.30): EL281_RS06015 (WP_126439542.1, 183 aa)
  L-serine + acetyl-CoA = O-acetyl-L-serine + CoA
- CysK, Cysteine synthase (COG0031; EC 2.5.1.47): EL281_RS06010 (WP_126439541.1, 296 aa)
  O-acetyl-L-serine + hydrogen sulfide = L-cysteine + acetate
Not found in this genome: CysN (COG2895), MET3 (COG2046), CysC (COG0529), CysH (COG0175), CysJ (COG0369), CysI (COG0155)
